Tetrahydrofolate biosynthesis in Halomonas cerina

Class: Cofactor biosynthesis. Proteins placed by automatic annotation (unreviewed entries).

Sub-pathway: 2-amino-4-hydroxy-6-hydroxymethyl-7,8-dihydropteridine diphosphate from 7,8-dihydroneopterin triphosphate
Step 3 of 4: dihydroneopterin aldolase (EC 4.1.2.25); 7,8-dihydroneopterin epimerase (EC 5.1.99.8). Genes: FHR94_002524 (A0A839V6H0)
  7,8-dihydroneopterin = 6-hydroxymethyl-7,8-dihydropterin + glycolaldehyde [RHEA:10540]
  7,8-dihydroneopterin = 7,8-dihydromonapterin [RHEA:45328]

Sub-pathway: 7,8-dihydrofolate from 2-amino-4-hydroxy-6-hydroxymethyl-7,8-dihydropteridine diphosphate and 4-aminobenzoate
Step 1 of 2: dihydropteroate synthase (EC 2.5.1.15). Genes: FHR94_003067 (A0A839VHB4)
  (7,8-dihydropterin-6-yl)methyl diphosphate + 4-aminobenzoate = 7,8-dihydropteroate + diphosphate [RHEA:19949]
Step 2 of 2: tetrahydrofolate synthase (EC 6.3.2.17); dihydrofolate synthase (EC 6.3.2.12). Genes: FHR94_000056 (A0A839V4E0)
  (6S)-5,6,7,8-tetrahydrofolyl-(gamma-L-Glu)(n) + L-glutamate + ATP = (6S)-5,6,7,8-tetrahydrofolyl-(gamma-L-Glu)(n+1) + ADP + phosphate + H(+) [RHEA:10580]
  7,8-dihydropteroate + L-glutamate + ATP = 7,8-dihydrofolate + ADP + phosphate + H(+) [RHEA:23584]
  (6R)-5,10-methylenetetrahydrofolyl-(gamma-L-Glu)(n) + L-glutamate + ATP = (6R)-5,10-methylenetetrahydrofolyl-(gamma-L-Glu)(n+1) + ADP + phosphate + H(+) [RHEA:51912]
  10-formyltetrahydrofolyl-(gamma-L-Glu)(n) + L-glutamate + ATP = 10-formyltetrahydrofolyl-(gamma-L-Glu)(n+1) + ADP + phosphate + H(+) [RHEA:51904]

Sub-pathway: 5,6,7,8-tetrahydrofolate from 7,8-dihydrofolate
Step 1 of 1: dihydrofolate reductase (EC 1.5.1.3). Genes: FHR94_002190 (A0A839VC21)
  (6S)-5,6,7,8-tetrahydrofolate + NADP(+) = 7,8-dihydrofolate + NADPH + H(+) [RHEA:15009]

Not placed at a step:
Other members. Genes: FHR94_003081 (A0A839VCY6), FHR94_002525 (A0A839VF53)
